Solute transport > carrier-mediated transport > IT superfamily > proton:sodium cation antiporter (NHD)
Beta vulgaris, MapMan bin assignment (PLAZA 5.0)

Identifier: 24.2.7.3
Parent bin: Solute transport > carrier-mediated transport > IT superfamily

Genes assigned to this bin (1):
- EL10Ac9g22290
